Organism: Tissierella Yu-01, genome GCF_029537395.1 (Tissierellia); 1 of 2 orthologous groups of one pathway present.

- AsnA, Asparagine synthetase A (COG2502; EC 6.3.1.1): P3962_RS04660 (WP_277721151.1, 329 aa)
  L-aspartate + NH4(+) + ATP = L-asparagine + AMP + diphosphate + H(+)
Not found in this genome: AsnB (COG0367)

Pathway or system: Asparagine biosynthesis.
